Chloroalkane and chloroalkene degradation - Xanthomonas phaseoli
KEGG pathway xph00625
Organism: Xanthomonas phaseoli (Prokaryotes > Bacteria > other Gammaproteobacteria > Xanthomonas)
Projected from a reference pathway through KEGG orthologs, so not all of it need apply to this organism.
Class: Metabolism > Xenobiotics biodegradation and metabolism

Reactions
- Chloroacetaldehyde => Chloroacetic acid. Chloroacetaldehyde + NAD+ + H2O <=> Chloroacetic acid + NADH + H+ (R05286, EC 1.2.1.3). Catalysed by aldehyde dehydrogenase (NAD+): XppCFBP6546P_13130 (XppCFBP6546_13130).
- trans-3-Chloro-2-propene-1-ol => trans-3-Chloroallyl aldehyde. trans-3-Chloro-2-propene-1-ol + NAD+ <=> trans-3-Chloroallyl aldehyde + NADH + H+ (R05233, EC 1.1.1.1). Catalysed by alcohol dehydrogenase: XppCFBP6546P_21735 (XppCFBP6546_21735); S-(hydroxymethyl)glutathione dehydrogenase / alcohol dehydrogenase: XppCFBP6546P_08360 (XppCFBP6546_08360), XppCFBP6546P_16600 (XppCFBP6546_16600).
- trans-3-Chloroallyl aldehyde => trans-3-Chloroacrylic acid. trans-3-Chloroallyl aldehyde + H2O <=> trans-3-Chloroacrylic acid + 2 H+ (R05237, EC 1.2.1.3). Catalysed by aldehyde dehydrogenase (NAD+): XppCFBP6546P_13130.
- cis-3-Chloro-2-propene-1-ol => cis-3-Chloroallyl aldehyde. cis-3-Chloro-2-propene-1-ol + NAD+ <=> cis-3-Chloroallyl aldehyde + NADH + H+ (R05234, EC 1.1.1.1). Catalysed by alcohol dehydrogenase: XppCFBP6546P_21735; S-(hydroxymethyl)glutathione dehydrogenase / alcohol dehydrogenase: XppCFBP6546P_08360, XppCFBP6546P_16600.
- cis-3-Chloroallyl aldehyde => cis-3-Chloroacrylic acid. cis-3-Chloroallyl aldehyde + H2O <=> cis-3-Chloroacrylic acid + 2 H+ (R05238, EC 1.2.1.3). Catalysed by aldehyde dehydrogenase (NAD+): XppCFBP6546P_13130.

Compounds on the reference map, across all species
CO2; Acetyl-CoA; Glyoxylate; Formate; Formaldehyde; Acetaldehyde; Glycolate; Oxalate; 3-Oxopropanoate; CO; Ethylene glycol; Acetylene; Dichloromethane; Ethylene; Ethylene oxide; trans-1,3-Dichloropropene; cis-1,3-Dichloropropene; trans-3-Chloro-2-propene-1-ol; cis-3-Chloro-2-propene-1-ol; trans-3-Chloroallyl aldehyde; trans-3-Chloroacrylic acid; cis-3-Chloroacrylic acid; 1,2-Dichloroethane; 2-Chloroethanol; Chloroacetaldehyde; Chloroacetic acid; Tetrachloroethene; Trichloroethene; trans-1,2-Dichloroethene; cis-1,2-Dichloroethene; Vinyl chloride; Trichloroethanol; TCE epoxide; Dichloroacetate; Trichloroacetate; Chloral; cis-3-Chloroallyl aldehyde; 1,1,1-Trichloroethane; 1,1-Dichloroethane; Chloroethane; Chloroethylene oxide; 2-Hydroxyethyl-CoM; 2-Chloro-2-hydroxyethyl-CoM

Related pathways
- Pyruvate metabolism; Glyoxylate and dicarboxylate metabolism; Methane metabolism
